Organism: Lupinus albus
Source: MapMan bin assignment (PLAZA 5.0)

NatA N-terminal acetylase complex (4):
Lalb_Chr04g0263831 Lalb_Chr14g0373541 Lalb_Chr24g0395741 Lalb_Chr25g0279601

NatB N-terminal acetylase complex (2):
Lalb_Chr02g0142721, Lalb_Chr20g0114691

NatC N-terminal acetylase complex (2):
Lalb_Chr12g0198261, Lalb_Chr01g0015281

N-terminal acetylase (1):
Lalb_Chr22g0353631

N-terminal acetylase (1):
Lalb_Chr17g0349351

N-terminal acetylase (3):
Lalb_Chr06g0162351, Lalb_Chr03g0035921, Lalb_Chr02g0142201

N-terminal acetylase (2):
Lalb_Chr01g0000881, Lalb_Chr19g0140001

MapMan bin: Protein modification > acetylation
Identifier: 18.2
Parent bin: Protein modification
Child terms with annotated genes: Protein modification > acetylation > NatA N-terminal acetylase complex (4); Protein modification > acetylation > NatB N-terminal acetylase complex (2); Protein modification > acetylation > NatC N-terminal acetylase complex (2); Protein modification > acetylation > N-terminal acetylase (NatD) (1); Protein modification > acetylation > N-terminal acetylase (NatE) (1); Protein modification > acetylation > N-terminal acetylase (NAA70) (3); Protein modification > acetylation > N-terminal acetylase (NAA60) (2)
